A KEGG organism pathway
Organism: Nonomuraea fuscirosea (Prokaryotes > Bacteria > Actinomycetota > Nonomuraea)
The steps and any description are KEGG's general ones. This genome's genes are matched to them by orthology.

## Reaction sequence 1 (genes listed for only part of it)
(1) Chorismate <=> Isochorismate (R01717, EC 5.4.4.2). Catalysed by menaquinone-specific isochorismate synthase: OIE67_15060.
(2) Isochorismate => 2-Succinyl-5-enolpyruvyl-6-hydroxy-3-cyclohexene-1-carboxylate. Isochorismate + 2-Oxoglutarate <=> 2-Succinyl-5-enolpyruvyl-6-hydroxy-3-cyclohexene-1-carboxylate + CO2 (R08165, EC 2.2.1.9). Catalysed by 2-succinyl-5-enolpyruvyl-6-hydroxy-3-cyclohexene-1-carboxylate synthase: menD (OIE67_23495).
(3) 2-Succinyl-5-enolpyruvyl-6-hydroxy-3-cyclohexene-1-carboxylate => (1R,6R)-6-Hydroxy-2-succinylcyclohexa-2,4-diene-1-carboxylate. Reaction R08166. No gene is listed for this step.
(4) (1R,6R)-6-Hydroxy-2-succinylcyclohexa-2,4-diene-1-carboxylate => 2-Succinylbenzoate. 2-Succinylbenzoate + H2O <=> (1R,6R)-6-Hydroxy-2-succinylcyclohexa-2,4-diene-1-carboxylate (R04031, EC 4.2.1.113). Catalysed by o-succinylbenzoate synthase: OIE67_08765, OIE67_23500, menC (OIE67_24525).
(5) 2-Succinylbenzoate => 2-Succinylbenzoyl-CoA. ATP + 2-Succinylbenzoate + CoA <=> AMP + Diphosphate + 2-Succinylbenzoyl-CoA (R04030, EC 6.2.1.26). Catalysed by o-succinylbenzoate---CoA ligase: OIE67_23505.
(6) 2-Succinylbenzoyl-CoA <=> 1,4-Dihydroxy-2-naphthoyl-CoA. 2-Succinylbenzoyl-CoA <=> 1,4-Dihydroxy-2-naphthoyl-CoA + H2O (R07263, EC 4.1.3.36). Catalysed by naphthoate synthase: OIE67_47000.
(7) 1,4-Dihydroxy-2-naphthoyl-CoA => 1,4-Dihydroxy-2-naphthoate. Reaction R07262. No gene is listed for this step.
(8) 1,4-Dihydroxy-2-naphthoate + all-trans-Polyprenyl diphosphate => Demethylmenaquinol. all-trans-Polyprenyl diphosphate + 1,4-Dihydroxy-2-naphthoate <=> Demethylmenaquinol + Diphosphate + CO2 (R10757, EC 2.5.1.74). Catalysed by 1,4-dihydroxy-2-naphthoate polyprenyltransferase: OIE67_35720.
(9) Demethylmenaquinol => Menaquinol. Demethylmenaquinol + S-Adenosyl-L-methionine <=> Menaquinol + S-Adenosyl-L-homocysteine (R09736, EC 2.1.1.163). Catalysed by demethylmenaquinone methyltransferase / 2-methoxy-6-polyprenyl-1,4-benzoquinol methylase: OIE67_45105.

## Further reactions
  2-Methoxy-6-all-trans-polyprenyl-1,4-benzoquinol => 5-Methoxy-2-methyl-3-(all-trans-polyprenyl)benzene-1,4-diol. S-Adenosyl-L-methionine + 2-Methoxy-6-all-trans-polyprenyl-1,4-benzoquinol <=> S-Adenosyl-L-homocysteine + 5-Methoxy-2-methyl-3-(all-trans-polyprenyl)benzene-1,4-diol (R09737, EC 2.1.1.201). Catalysed by demethylmenaquinone methyltransferase / 2-methoxy-6-polyprenyl-1,4-benzoquinol methylase: OIE67_45105.
  6-Amino-6-deoxyfutalosine => Futalosine. 6-Amino-6-deoxyfutalosine + H2O <=> Futalosine + Ammonia (R10695, EC 3.5.4.40). Catalysed by aminodeoxyfutalosine deaminase: add (OIE67_12415).
  Phylloquinone => Phylloquinol. Phylloquinone + NADH + H+ <=> Phylloquinol + NAD+ (R03816, EC 1.6.5.2). Catalysed by NAD(P)H dehydrogenase (quinone): OIE67_13995; NAD(P)H dehydrogenase (quinone): wrbA (OIE67_22765); NAD(P)H dehydrogenase (quinone): OIE67_16820, OIE67_17565, OIE67_28545, OIE67_31710.
  Menaquinone => Menaquinol. Menaquinone + H+ + NADH <=> Menaquinol + NAD+ (R02964, EC 1.6.5.2). Catalysed by NAD(P)H dehydrogenase (quinone): OIE67_13995; NAD(P)H dehydrogenase (quinone): wrbA; NAD(P)H dehydrogenase (quinone): OIE67_16820, OIE67_17565, OIE67_28545, OIE67_31710.
  3-(4-Hydroxyphenyl)pyruvate => Homogentisate. 3-(4-Hydroxyphenyl)pyruvate + Oxygen <=> Homogentisate + CO2 (R02521, EC 1.13.11.27). Catalysed by 4-hydroxyphenylpyruvate dioxygenase: hppD (OIE67_54250).
  2-Polyprenyl-6-methoxy-1,4-benzoquinone + S-Adenosyl-L-methionine <=> 2-Polyprenyl-3-methyl-6-methoxy-1,4-benzoquinone + S-Adenosyl-L-homocysteine (R08774). Catalysed by demethylmenaquinone methyltransferase / 2-methoxy-6-polyprenyl-1,4-benzoquinol methylase: OIE67_45105.

## Compounds on the reference map, across all species
L-Tyrosine; 4-Hydroxybenzoate; p-Coumaroyl-CoA; Chorismate; Geranyl diphosphate; Geranylgeranyl diphosphate; Ubiquinol; trans-Cinnamate; Homogentisate; 4-Coumarate; Menaquinone; Isochorismate; 3-(4-Hydroxyphenyl)pyruvate; Phylloquinone; alpha-Tocopherol; gamma-Tocopherol; 2-Succinylbenzoate; 4-Hydroxybenzoyl-CoA; 2-Succinylbenzoyl-CoA; Phylloquinol; 1,4-Dihydroxy-2-naphthoate; (R)-3-(4-Hydroxyphenyl)lactate; 4-(beta-D-Glucosyloxy)benzoate; all-trans-Nonaprenyl diphosphate; Phytyl diphosphate; 2-Polyprenylphenol; (1R,6R)-6-Hydroxy-2-succinylcyclohexa-2,4-diene-1-carboxylate; Menaquinol; all-trans-Polyprenyl diphosphate; 4-Hydroxy-3-polyprenylbenzoate; Vitamin K1 epoxide; Spirodilactone; Geranylhydroquinone; 2-Phytyl-1,4-naphthoquinone; delta-Tocopherol; beta-Tocopherol; alpha-Tocotrienol; beta-Tocotrienol; gamma-Tocotrienol; delta-Tocotrienol; 1,4-Dihydroxy-2-naphthoyl-CoA; 2-Methyl-6-phytylquinol; 2,3-Dimethyl-5-phytylquinol; 2-Succinyl-5-enolpyruvyl-6-hydroxy-3-cyclohexene-1-carboxylate; Plastoquinol-9; Futalosine; Dehypoxanthine futalosine; Cyclic dehypoxanthine futalosine; 1,4-Dihydroxy-6-naphthoate; Shikonin; 2-Polyprenyl-6-hydroxyphenol; 2-Polyprenyl-6-methoxyphenol; 3,4-Dihydroxy-5-polyprenylbenzoate; 3-Methoxy-4-hydroxy-5-polyprenylbenzoate; 2-Methyl-6-solanyl-1,4-benzoquinol; Geranyl-hydroxybenzoate; 3''-Hydroxy-geranylhydroquinone; Deoxyshikonin; Dihydroechinofuran; Dihydroshikonofuran; Demethylmenaquinol; 2-Methoxy-6-all-trans-polyprenyl-1,4-benzoquinol; 5-Methoxy-2-methyl-3-(all-trans-polyprenyl)benzene-1,4-diol; 2,3-Epoxymenaquinone; 6-Geranylgeranyl-2-methylbenzene-1,4-diol; 6-Geranylgeranyl-2,3-dimethylbenzene-1,4-diol; 3-[(1-Carboxyvinyl)oxy]benzoate; 6-Amino-6-deoxyfutalosine; Demethylphylloquinol; 3-Demethylubiquinol; 2-Carboxy-1,4-naphthoquinone

The pathway described above: Ubiquinone and other terpenoid-quinone biosynthesis - Nonomuraea fuscirosea
KEGG pathway nfs00130
Class: Metabolism > Metabolism of cofactors and vitamins

Ubiquinone (UQ), also called coenzyme Q, and plastoquinone (PQ) are electron carriers in oxidative phosphorylation and photosynthesis, respectively. The quinoid nucleus of ubiquinone is derived from the shikimate pathway; 4-hydroxybenzoate is directly formed from chorismate in bacteria, while it can be formed from either chorismate or tyrosine in yeast. The following biosynthesis of terpenoid moiety involves reactions of prenylation, decarboxylation, and three hydroxylations alternating with three methylations. The order of these reactions are somewhat different between bacteria and yeast. Phylloquinone (vitamin K1), menaquinone (vitamin K2), and tocopherol (vitamin E) are fat-soluble vitamins. Phylloquinone is a compound present in all photosynthetic plants serving as a cofactor for photosystem I-mediated electron transport. Menaquinone is an obligatory component of the electron-transfer pathway in bacteria.

## Related pathways
  Oxidative phosphorylation; Phenylalanine, tyrosine and tryptophan biosynthesis; Terpenoid backbone biosynthesis
